A KEGG organism pathway
Organism: Emergencia timonensis (Prokaryotes > Bacteria > Clostridia > Emergencia)
Derived from the reference map by orthology, which does not show that the pathway is active here.

Reactions:
  Phenylacetic acid => Phenylacetyl-CoA. ATP + Phenylacetic acid + CoA <=> AMP + Diphosphate + Phenylacetyl-CoA (R02539, EC 6.2.1.30). Catalysed by phenylacetate-CoA ligase: CE91St48_16700.
  (3S)-3-Hydroxyadipyl-CoA => 3-Oxoadipyl-CoA. (3S)-3-Hydroxyadipyl-CoA + NAD+ <=> 3-Oxoadipyl-CoA + NADH + H+ (R06941, EC 1.1.1.157). Catalysed by 3-hydroxybutyryl-CoA dehydrogenase: CE91St48_25670, hbd (CE91St48_03150), CE91St48_09330, CE91St48_13830, mmgB (CE91St48_30870).
  trans-Cinnamate => Phenylpropanoate. Phenylpropanoate + NAD+ <=> trans-Cinnamate + NADH + H+ (R02252, EC 1.3.1.31). Catalysed by 2-enoate reductase: fldZ (CE91St48_12780), CE91St48_37740.
  Phenylpyruvate <=> L-Phenylalanine. L-Phenylalanine + 2-Oxoglutarate <=> Phenylpyruvate + L-Glutamate (R00694, EC 2.6.1.1, 2.6.1.57, 2.6.1.9). Catalysed by aspartate aminotransferase: aspC (CE91St48_32620), aspB (CE91St48_19470), CE91St48_38090; histidinol-phosphate aminotransferase: hisC (CE91St48_14690); aromatic-amino-acid transaminase: CE91St48_01570, CE91St48_37880, CE91St48_39400; aspartate aminotransferase: CE91St48_16220, CE91St48_31970.
  2-Phenylacetamide => Phenylacetic acid. 2-Phenylacetamide + H2O <=> Phenylacetic acid + Ammonia (R02540, EC 3.5.1.4). Catalysed by amidase: gatA (CE91St48_12100).

Compounds on the reference map, across all species:
Pyruvate; Acetyl-CoA; Succinate; L-Phenylalanine; L-Tyrosine; Acetaldehyde; Succinyl-CoA; Fumarate; Phenylpyruvate; trans-Cinnamate; Benzoyl-CoA; Phenylacetyl-CoA; 2-Hydroxy-2,4-pentadienoate; Phenylacetaldehyde; 4-Hydroxyphenylacetate; 3-(2-Hydroxyphenyl)propanoate; trans-2-Hydroxycinnamate; alpha-Oxo-benzeneacetic acid; 3-Oxoadipyl-CoA; D-Phenylalanine; 2-Phenylacetamide; 2-Hydroxy-3-phenylpropenoate; N-Acetyl-L-phenylalanine; 4-Hydroxy-2-oxopentanoate; 3-(2,3-Dihydroxyphenyl)propanoate; Phenylacetylglutamine; 2-Hydroxy-6-oxonona-2,4-diene-1,9-dioate; Phenethylamine; 3-Hydroxyphenylacetate; Phenylacetylglycine; Phenyllactate; Phenylpropanoate; 2-Hydroxyphenylacetate; Phenylethyl alcohol; 2,6-Dihydroxyphenylacetate; Phenylacetic acid; 3-(3-Hydroxyphenyl)propanoic acid; cis-3-(Carboxy-ethyl)-3,5-cyclo-hexadiene-1,2-diol; trans-3-Hydroxycinnamate; cis-3-(3-Carboxyethenyl)-3,5-cyclohexadiene-1,2-diol; trans-2,3-Dihydroxycinnamate; 2-Hydroxy-6-ketononatrienedioate; 5-Carboxy-2-pentenoyl-CoA; (3S)-3-Hydroxyadipyl-CoA; Phenylglyoxylyl-CoA; 3-Oxo-5,6-dehydrosuberyl-CoA; 3-Oxo-5,6-dehydrosuberyl-CoA semialdehyde; 2-Oxepin-2(3H)-ylideneacetyl-CoA; 2-(1,2-Epoxy-1,2-dihydrophenyl)acetyl-CoA

This pathway is Phenylalanine metabolism - Emergencia timonensis.
KEGG pathway etm00360
Class: Metabolism > Amino acid metabolism

Related pathways:
  Glycolysis / Gluconeogenesis; Citrate cycle (TCA cycle); Tyrosine metabolism; Benzoate degradation; Phenylalanine, tyrosine and tryptophan biosynthesis; Styrene degradation
